Pathway: Riboflavin metabolism - Mycobacterium antarcticum
KEGG pathway myq00740
Organism: Mycobacterium antarcticum (Prokaryotes > Bacteria > Actinomycetota > Mycolicibacterium)
Genes are placed on KEGG's reference pathway by orthology. The organism may not use every step.
Only part of this genome's gene assignments is listed here.
Class: Metabolism > Metabolism of cofactors and vitamins

[Riboflavin biosynthesis, plants and bacteria, GTP => riboflavin/FMN/FAD (module M00125, partly present)]
1. GTP => 2,5-Diamino-6-(5-phospho-D-ribosylamino)pyrimidin-4(3H)-one. GTP + 4 H2O <=> Formate + 2,5-Diamino-6-(5-phospho-D-ribosylamino)pyrimidin-4(3H)-one + 2 Orthophosphate (R00425, EC 3.5.4.25). Catalysed by 3,4-dihydroxy 2-butanone 4-phosphate synthase / GTP cyclohydrolase II: ribA1 (TUM20985_18570), ribAB (TUM20985_31880).
2. 2,5-Diamino-6-(5-phospho-D-ribosylamino)pyrimidin-4(3H)-one => 5-Amino-6-(5'-phosphoribosylamino)uracil. 2,5-Diamino-6-(5-phospho-D-ribosylamino)pyrimidin-4(3H)-one + H2O <=> 5-Amino-6-(5'-phosphoribosylamino)uracil + Ammonia (R03459, EC 3.5.4.26). Catalysed by diaminohydroxyphosphoribosylaminopyrimidine deaminase / 5-amino-6-(5-phosphoribosylamino)uracil reductase: ribD (TUM20985_31950).
3. 5-Amino-6-(5'-phosphoribosylamino)uracil => 5-Amino-6-(5'-phospho-D-ribitylamino)uracil. 5-Amino-6-(5'-phospho-D-ribitylamino)uracil + NADP+ <=> 5-Amino-6-(5'-phosphoribosylamino)uracil + NADPH + H+ (R03458, EC 1.1.1.193). Catalysed by diaminohydroxyphosphoribosylaminopyrimidine deaminase / 5-amino-6-(5-phosphoribosylamino)uracil reductase: ribD.
4. 5-Amino-6-(5'-phospho-D-ribitylamino)uracil => 5-Amino-6-(1-D-ribitylamino)uracil. Reaction R07280.
5. New starting compound: D-Ribulose 5-phosphate => L-3,4-Dihydroxybutan-2-one 4-phosphate. D-Ribulose 5-phosphate <=> L-3,4-Dihydroxybutan-2-one 4-phosphate + Formate (R07281, EC 4.1.99.12). Catalysed by 3,4-dihydroxy 2-butanone 4-phosphate synthase / GTP cyclohydrolase II: ribA1, ribAB.
6. 5-Amino-6-(1-D-ribitylamino)uracil + L-3,4-Dihydroxybutan-2-one 4-phosphate => 6,7-Dimethyl-8-(D-ribityl)lumazine. 5-Amino-6-(1-D-ribitylamino)uracil + L-3,4-Dihydroxybutan-2-one 4-phosphate <=> 6,7-Dimethyl-8-(D-ribityl)lumazine + 2 H2O + Orthophosphate (R04457, EC 2.5.1.78). Catalysed by 6,7-dimethyl-8-ribityllumazine synthase: ribE_1 (TUM20985_31870).
7. 6,7-Dimethyl-8-(D-ribityl)lumazine => Riboflavin. 2 6,7-Dimethyl-8-(D-ribityl)lumazine <=> Riboflavin + 5-Amino-6-(1-D-ribitylamino)uracil (R00066, EC 2.5.1.9). Catalysed by riboflavin synthase: ribE_2 (TUM20985_31890).
8. Riboflavin => FMN. Reaction R00549.
9. FMN => FAD. Reaction R00161.

[Further reactions]
  Reduced FMN => Dimethylbenzimidazole. Reduced FMN + Oxygen <=> Dimethylbenzimidazole + D-Erythrose 4-phosphate + H2O (R09083, EC 1.13.11.79). Catalysed by 5,6-dimethylbenzimidazole synthase: bluB (TUM20985_06250).
